A KEGG organism pathway
Organism: Myotis daubentonii (Daubenton's bat) (Eukaryotes > Animals > Mammals > Chiroptera)
Derived from the reference map by orthology, which does not show that the pathway is active here.

[Interactions and regulation (reference wiring, genes placed by orthology)]
* CDX2 induces expression of MUC2, CDH17, REG4 and ABCB1.
* CDX2 represses expression of SHH.
* WNT1 group (WNT1, WNT2B, WNT2, WNT4, WNT5A, WNT5B, WNT6, WNT7B, WNT7A, WNT9B, WNT9A, WNT10B, WNT10A, WNT11, WNT16) activates the complex of LRP6/LRP5 + FZD7 group (FZD7, FZD1, FZD2, FZD3, FZD4, FZD8, FZD5, FZD6, FZD10, FZD9).
* FZD7 group activates DVL2/DVL3/DVL1.
* DVL2/DVL3/DVL1 binds FRAT2.
* DVL2/DVL3/DVL1 inhibits GSK3B.
* The complex of AXIN1/AXIN2 + APC/APC2 + GSK3B inhibits CTNNB1 by phosphorylation.
* CTNNB1 activates TCF7 group (TCF7, TCF7L1, TCF7L2, LEF1).
* TCF7 group induces expression of MYC and CCND1.
* Retinoate/9-cis-Retinoic acid activates the complex of RARB + RXRA/RXRB/RXRG (this link is lost in the disease state).
* TP53 has lost its interaction with CDKN1A, GADD45G/GADD45A/GADD45B, BAX, BAK1, DDB2 and POLK.
* EGF activates the complex of ERBB2 + EGFR.
* The complex of ERBB2 + EGFR activates SHC1 group (SHC1, SHC2, SHC3, SHC4) and PIK3CB group (PIK3CB, PIK3CA, PIK3CD, PIK3R3, PIK3R1, PIK3R2).
* SHC1 group activates GRB2.
* GRB2 activates SOS1/SOS2.
* SOS1/SOS2 activates HRAS/KRAS/NRAS.
* HRAS/KRAS/NRAS activates ARAF/BRAF/RAF1.
* ARAF/BRAF/RAF1 activates MAP2K1/MAP2K2 by phosphorylation.
* MAP2K1/MAP2K2 activates MAPK1/MAPK3 by phosphorylation.
* PIK3CB group activates Phosphatidylinositol-3,4,5-trisphosphate.
* Phosphatidylinositol-3,4,5-trisphosphate activates AKT2 group (AKT2, AKT3, AKT1, 132234607 [AKT]).
* AKT2 group indirectly activates MTOR.
* AKT2 group inhibits TP53 by phosphorylation.
* TP53 inhibits BCL2.
* MTOR activates RPS6KB2/132228678 [RPS6KB]/132228679 [RPS6KB].
* TERT activates DNA.
* TGFB1/TGFB2/TGFB3 activates the complex of TGFBR1 + TGFBR2.
* The complex of TGFBR1 + TGFBR2 has lost its interaction with SMAD2/SMAD3.
* SMAD2/SMAD3 binds SMAD4.
* SMAD2/SMAD3 induces expression of CDKN2B and CDKN1A (this link is lost in the disease state).
* CDKN1B inhibits the complex of CCNE1/CCNE2 + CDK2 (this link is lost in the disease state).
* The complex of CCNE1/CCNE2 + CDK2 phosphorylates RB1.
* RB1 dissociates from E2F1/E2F2/E2F3.
* CDH1 binds CTNNA2/CTNNA3/CTNNA1 and JUP.
* CDH1 binds CTNNB1 (missing interaction).
* HGF activates MET.
* MET activates GRB2 and GAB1.
* GAB1 activates PIK3CB group.
* AKT2 group inhibits GSK3B.
* FGF1 group (FGF1, FGF2, FGF8, FGF16, FGF20, FGF5, FGF6, FGF9, FGF10, FGF17, FGF22, FGF18, FGF7, FGF3, FGF4, FGF19, FGF21, FGF23) activates FGFR2.
* FGFR2 activates GRB2 and GAB1.
* TERT activates DNA.
* TP53 induces expression of CDKN1A, GADD45G/GADD45A/GADD45B, BAX, BAK1, DDB2 and POLK (this link is lost in the disease state).

[Genes]
* WNT2B (132221035): wingless-type MMTV integration site family, member 2 [K00182]
* WNT2 (132242671): wingless-type MMTV integration site family, member 2 [K00182]
* WNT4 (132231559): wingless-type MMTV integration site family, member 4 [K00408]
* WNT5A (132215278): wingless-type MMTV integration site family, member 5 [K00444]
* WNT5B (132228090): wingless-type MMTV integration site family, member 5 [K00444]
* WNT6 (132238244): wingless-type MMTV integration site family, member 6 [K00445]
* WNT7B (132226883): wingless-type MMTV integration site family, member 7 [K00572]
* WNT7A (132230604): wingless-type MMTV integration site family, member 7 [K00572]
* PIK3CB (132215517): phosphatidylinositol 4,5-bisphosphate 3-kinase catalytic subunit beta isoform isoform X1 [K00922; EC 2.7.1.153]
* PIK3CA (132230128): phosphatidylinositol 4,5-bisphosphate 3-kinase catalytic subunit alpha isoform isoform X1 [K00922; EC 2.7.1.153]
* PIK3CD (132231710): phosphatidylinositol 4,5-bisphosphate 3-kinase catalytic subunit delta isoform isoform X1 [K00922; EC 2.7.1.153]
* WNT9B (132218531): wingless-type MMTV integration site family, member 9 [K01064]
* WNT9A (132234644): wingless-type MMTV integration site family, member 9 [K01064]
* WNT10B (132227532): wingless-type MMTV integration site family, member 10 [K01357]
* WNT10A (132238245): wingless-type MMTV integration site family, member 10 [K01357]
* WNT11 (132240776): wingless-type MMTV integration site family, member 11 [K01384]
* WNT16 (132242692): wingless-type MMTV integration site family, member 16 [K01558]
* APC (132233350): adenomatosis polyposis coli protein [K02085]
* APC2 (132235263): adenomatosis polyposis coli protein [K02085]
* CTNNB1 (132215742): catenin beta-1 isoform X1 [K02105]
* AXIN1 (132232839): axin 1 [K02157]
* BAX (132216620): apoptosis regulator BAX [K02159]
* BCL2 (132239657): apoptosis regulator Bcl-2 isoform X1 [K02161]
* CDK2 (132227734): cyclin-dependent kinase 2 [K02206; EC 2.7.11.22]
* FZD2 (132218737): frizzled 2 [K02235]
* FZD3 (132235344): frizzled 3 [K02329]
* DVL2 (132218096): segment polarity protein dishevelled [K02353]
* DVL3 (132230165): segment polarity protein dishevelled [K02353]
* DVL1 (132231798): segment polarity protein dishevelled [K02353]
* FZD4 (132240698): frizzled 4 [K02354]
* FZD8 (132211498): frizzled 5/8 [K02375]
* FZD5 (132238168): frizzled 5/8 [K02375]
* FZD6 (132219637): frizzled 6 [K02376]
* FZD7 (132238132): frizzled 1/7 [K02432]
* FZD1 (132242922): frizzled 1/7 [K02432]
* TCF7 (132235660): transcription factor 7 isoform X1 [K02620]
* PIK3R3 (132231240): phosphatidylinositol 3-kinase regulatory subunit gamma isoform X1 [K02649]
* PIK3R1 (132233575): phosphatidylinositol 3-kinase regulatory subunit alpha isoform X1 [K02649]
* PIK3R2 (132234815): phosphatidylinositol 3-kinase regulatory subunit beta [K02649]
* HRAS (132241831): GTPase HRas isoform X1 [K02833]
* FZD10 (132221664): frizzled 9/10 [K02842]
* FZD9 (132233197): frizzled 9/10 [K02842]
* LRP6 (132227297): low density lipoprotein receptor-related protein 5/6 [K03068]
* LRP5 (132241312): low density lipoprotein receptor-related protein 5/6 [K03068]
* GSK3B (132230375): glycogen synthase kinase-3 beta isoform X1 [K03083; EC 2.7.11.26]
* FRAT2 (132214199): frequently rearranged in advanced T-cell lymphomas 2 [K03096]
* SOS1 (132213451): son of sevenless homolog 1 isoform X1 [K03099]
* SOS2 (132234986): son of sevenless homolog 2 isoform X1 [K03099]
* WNT1 (132226098): wingless-type MMTV integration site family, member 1 [K03209]
* POLK (132233524): DNA polymerase kappa [K03511; EC 2.7.7.7]
* EGF (132214841): pro-epidermal growth factor isoform X1 [K04357]
* FGF8 (132214561): fibroblast growth factor 8 isoform X1 [K04358]
* FGF16 (132224380): fibroblast growth factor 16 [K04358]
* FGF20 (132226467): fibroblast growth factor 20 [K04358]
* FGF5 (132227184): fibroblast growth factor 5 isoform X1 [K04358]
* FGF6 (132228044): fibroblast growth factor 6 [K04358]
* FGF9 (132228208): fibroblast growth factor 9 [K04358]
* FGF10 (132233699): fibroblast growth factor 10 [K04358]
* FGF17 (132234095): fibroblast growth factor 17 isoform X1 [K04358]
* FGF22 (132235309): fibroblast growth factor 22 isoform X1 [K04358]
* FGF18 (132235958): fibroblast growth factor 18 isoform X1 [K04358]
* FGF7 (132237395): fibroblast growth factor 7 [K04358]
* FGF3 (132242328): fibroblast growth factor 3 [K04358]
* FGF4 (132242329): fibroblast growth factor 4 [K04358]
* EGFR (132211195): epidermal growth factor receptor isoform X1 [K04361; EC 2.7.10.1]
* GRB2 (132219091): growth factor receptor-bound protein 2 isoform X1 [K04364]
* BRAF (132242840): serine/threonine-protein kinase B-raf isoform X1 [K04365; EC 2.7.11.1]
* RAF1 (132215436): RAF proto-oncogene serine/threonine-protein kinase isoform X1 [K04366; EC 2.7.11.1]
* MAP2K1 (132235370): dual specificity mitogen-activated protein kinase kinase 1 [K04368; EC 2.7.12.2]
* MAP2K2 (132235183): dual specificity mitogen-activated protein kinase kinase 2 isoform X1 [K04369; EC 2.7.12.2]
* MAPK1 (132222289): mitogen-activated protein kinase 1 [K04371; EC 2.7.11.24]
* MAPK3 (132232782): mitogen-activated protein kinase 3 [K04371; EC 2.7.11.24]
* MYC (132219747): myc proto-oncogene protein [K04377]
* AXIN2 (132218613): axin 2 [K04385]
* TGFBR2 (132215631): TGF-beta receptor type-2 isoform X1 [K04388; EC 2.7.11.30]
* GADD45G (132211797): growth arrest and DNA damage-inducible protein GADD45 gamma [K04402]
* GADD45A (132230960): growth arrest and DNA damage-inducible protein GADD45 alpha isoform X1 [K04402]
* GADD45B (132235230): growth arrest and DNA damage-inducible protein GADD45 beta [K04402]
* TP53 (132218058): cellular tumor antigen p53 isoform X1 [K04451]
* AKT2 (132216889): RAC-beta serine/threonine-protein kinase [K04456; EC 2.7.11.1]
* AKT3 (132222407): RAC-gamma serine/threonine-protein kinase isoform X1 [K04456; EC 2.7.11.1]
* AKT1 (132228444): LOW QUALITY PROTEIN: RAC-alpha serine/threonine-protein kinase [K04456; EC 2.7.11.1]
* 132234607: RAC serine/threonine-protein kinase [K04456; EC 2.7.11.1]
* TCF7L1 (132213149): transcription factor 7-like 1 isoform X1 [K04490]
* TCF7L2 (132214342): transcription factor 7-like 2 isoform X1 [K04491]
* LEF1 (132214590): lymphoid enhancer-binding factor 1 isoform X1 [K04492]
* SMAD2 (132240000): mothers against decapentaplegic homolog 2 [K04500]
* SMAD4 (132240023): mothers against decapentaplegic homolog 4 [K04501]
* CCND1 (132241301): G1/S-specific cyclin-D1 isoform X1 [K04503]
* TGFBR1 (132212192): TGF-beta receptor type-1 isoform X1 [K04674; EC 2.7.11.30]
* CDKN2B (132211857): cyclin-dependent kinase inhibitor 2B [K04685]
* 132228678: LOW QUALITY PROTEIN: ribosomal protein S6 kinase beta-2-like [K04688; EC 2.7.11.1]
* 132228679: LOW QUALITY PROTEIN: ribosomal protein S6 kinase beta-2-like [K04688; EC 2.7.11.1]
* RPS6KB2 (132241334): ribosomal protein S6 kinase beta-2 isoform X1 [K04688; EC 2.7.11.1]
* ERBB2 (132218945): receptor tyrosine-protein kinase erbB-2 isoform X1 [K05083; EC 2.7.10.1]
* FGFR2 (132214489): fibroblast growth factor receptor 2 isoform X1 [K05093; EC 2.7.10.1]
* MET (132242672): hepatocyte growth factor receptor isoform X1 [K05099; EC 2.7.10.1]
* HGF (132242888): hepatocyte growth factor isoform X1 [K05460]
* ABCB1 (132242907): ATP-binding cassette, subfamily B (MDR/TAP), member 1 [K05658; EC 7.6.2.2]
* CDH1 (132217424): cadherin-1 isoform X1 [K05689]
* CTNNA2 (132213161): catenin alpha-2 isoform X1 [K05691]
* CTNNA3 (132214917): catenin alpha-3 [K05691]
* CTNNA1 (132235696): catenin alpha-1 [K05691]
* SHC1 (132220603): SHC-transforming protein 1 isoform X1 [K06279]
* RB1 (132228354): retinoblastoma-associated protein [K06618]
* E2F3 (132230766): transcription factor E2F3 [K06620]
* CDKN1B (132227307): cyclin-dependent kinase inhibitor 1B [K06624]
* CDKN1A (132237414): cyclin-dependent kinase inhibitor 1 [K06625]
* CCNE1 (132217634): G1/S-specific cyclin-E1 [K06626]
* CCNE2 (132219712): G1/S-specific cyclin-E1 [K06626]
* CDH17 (132219723): cadherin 17, LI cadherin [K06811]
* MTOR (132231688): serine/threonine-protein kinase mTOR [K07203; EC 2.7.11.1]
* KRAS (132227384): GTPase KRas isoform X1 [K07827]
* NRAS (132221210): GTPase NRas [K07828]
* RXRA (132212548): retinoid X receptor alpha [K08524]
* RXRB (132237480): retinoid X receptor beta [K08525]
* RXRG (132220657): retinoid X receptor gamma [K08526]
* RARB (132215618): retinoic acid receptor beta [K08528]
* MLH1 (132215665): DNA mismatch repair protein MLH1 [K08734]
* ARAF (132224643): serine/threonine-protein kinase A-Raf isoform X1 [K08845; EC 2.7.11.1]
* E2F2 (132231543): transcription factor E2F2 [K09389]
* GAB1 (132235497): GRB2-associated-binding protein 1 isoform X1 [K09593]
* JUP (132218627): junction plakoglobin [K10056]
* DDB2 (132241202): DNA damage-binding protein 2 [K10140]
* MUC2 (132241973): mucin-2 [K10955]
* TERT (132233635): telomerase reverse transcriptase [K11126; EC 2.7.7.49]
* SHH (132242584): sonic hedgehog [K11988]
* TGFB1 (132216839): transforming growth factor beta-1 proprotein [K13375]
* TGFB2 (132222581): transforming growth factor beta-2 proprotein isoform X1 [K13376]
* TGFB3 (132231120): transforming growth factor beta-3 proprotein [K13377]
* BAK1 (132237459): Bcl-2 homologous antagonist/killer [K14021]
* SHC2 (132235316): SHC-transforming protein 2 [K17447]
* SHC3 (132211802): SHC-transforming protein 3 [K17448]
* SHC4 (132237519): SHC-transforming protein 4 [K17449]
* E2F1 (132239525): transcription factor E2F1 [K17454]
* FGF1 (132235794): fibroblast growth factor 1 [K18496]
* FGF2 (132235554): fibroblast growth factor 2 [K18497]
* CDX2 (132228120): homeobox protein CDX2 [K22234]
* REG4 (132220685): regenerating islet-derived protein 4 [K22244]
* FGF23 (132228039): fibroblast growth factor 23 [K22428]
* FGF21 (132216318): fibroblast growth factor 21 [K22429]
* FGF19 (132241300): fibroblast growth factor 19 isoform X1 [K22603]
* SMAD3 (132235306): mothers against decapentaplegic homolog 3 isoform X1 [K23605]

The pathway described above: Gastric cancer - Myotis daubentonii (Daubenton's bat)
KEGG pathway mdt05226
Class: Human Diseases > Cancer: specific types
